LPERR01G03760 targets (part 1 of 2)
Leersia perrieri, PlantRegMap

Method: promoter motif matches that lie in conserved elements or pass the FunTFBS conservation filter

Targets with a functional binding site (FunTFBS) (905):
EPlLPEG00000000037, EPlLPEG00000000211, EPlLPEG00000001012, EPlLPEG00000001022, EPlLPEG00000001041, EPlLPEG00000001161, EPlLPEG00000001440, EPlLPEG00000001454, EPlLPEG00000001770, EPlLPEG00000001912, LIP1, LPERR01G00120, LPERR01G00750, LPERR01G01160, LPERR01G01270, LPERR01G01500, LPERR01G02700, LPERR01G02870, LPERR01G03710, LPERR01G04260, LPERR01G04640, LPERR01G04900, LPERR01G04980, LPERR01G05220, LPERR01G05360,
LPERR01G05690, LPERR01G05940, LPERR01G06000, LPERR01G06020, LPERR01G06340, LPERR01G06590, LPERR01G07110, LPERR01G07690, LPERR01G08350, LPERR01G08580, LPERR01G08820, LPERR01G09170, LPERR01G09470, LPERR01G09590, LPERR01G09830, LPERR01G10440, LPERR01G12040, LPERR01G13460, LPERR01G13500, LPERR01G13810, LPERR01G14580, LPERR01G14710, LPERR01G15460, LPERR01G16410, LPERR01G16430,
LPERR01G16450, LPERR01G16860, LPERR01G16960, LPERR01G17090, LPERR01G18240, LPERR01G18550, LPERR01G19030, LPERR01G19310, LPERR01G19430, LPERR01G19500, LPERR01G19760, LPERR01G19900, LPERR01G20600, LPERR01G20800, LPERR01G21640, LPERR01G22160, LPERR01G22260, LPERR01G22570, LPERR01G22890, LPERR01G23190, LPERR01G23530, LPERR01G23570, LPERR01G23600, LPERR01G24390, LPERR01G24410,
LPERR01G25850, LPERR01G26170, LPERR01G26690, LPERR01G27270, LPERR01G27530, LPERR01G27890, LPERR01G28190, LPERR01G28260, LPERR01G28460, LPERR01G28710, LPERR01G28900, LPERR01G29260, LPERR01G29830, LPERR01G30200, LPERR01G30520, LPERR01G30530, LPERR01G31000, LPERR01G31260, LPERR01G31750, LPERR01G31940, LPERR01G31980, LPERR01G32780, LPERR01G32960, LPERR01G33040, LPERR01G33590,
LPERR01G33840, LPERR01G34030, LPERR01G34040, LPERR01G34050, LPERR01G35310, LPERR01G35320, LPERR01G35980, LPERR01G36280, LPERR01G36330, LPERR01G36490, LPERR01G36530, LPERR01G36680, LPERR01G36850, LPERR01G37160, LPERR01G37830, LPERR01G38310, LPERR01G38960, LPERR01G39050, LPERR01G39770, LPERR01G40190, LPERR02G00140, LPERR02G00520, LPERR02G00530, LPERR02G00600, LPERR02G00900,
LPERR02G01200, LPERR02G01350, LPERR02G01380, LPERR02G01530, LPERR02G01560, LPERR02G01770, LPERR02G02330, LPERR02G02400, LPERR02G03000, LPERR02G03110, LPERR02G03170, LPERR02G03310, LPERR02G03630, LPERR02G03800, LPERR02G03830, LPERR02G03980, LPERR02G05110, LPERR02G05320, LPERR02G05430, LPERR02G05510, LPERR02G05670, LPERR02G05760, LPERR02G05920, LPERR02G06400, LPERR02G06890,
LPERR02G07960, LPERR02G08010, LPERR02G08320, LPERR02G08530, LPERR02G08630, LPERR02G08730, LPERR02G09140, LPERR02G09180, LPERR02G10490, LPERR02G11120, LPERR02G11460, LPERR02G12010, LPERR02G12080, LPERR02G12090, LPERR02G12410, LPERR02G12790, LPERR02G13340, LPERR02G13900, LPERR02G13950, LPERR02G14380, LPERR02G14480, LPERR02G15020, LPERR02G15090, LPERR02G15810, LPERR02G16350,
LPERR02G16500, LPERR02G16810, LPERR02G16900, LPERR02G17140, LPERR02G17500, LPERR02G18390, LPERR02G18430, LPERR02G19220, LPERR02G19260, LPERR02G19300, LPERR02G19420, LPERR02G20090, LPERR02G20280, LPERR02G20680, LPERR02G20840, LPERR02G20850, LPERR02G20970, LPERR02G21070, LPERR02G21370, LPERR02G21710, LPERR02G22050, LPERR02G22850, LPERR02G23280, LPERR02G23610, LPERR02G23800,
LPERR02G23830, LPERR02G24560, LPERR02G24570, LPERR02G25120, LPERR02G25130, LPERR02G25170, LPERR02G25220, LPERR02G25450, LPERR02G25660, LPERR02G26050, LPERR02G26130, LPERR02G26440, LPERR02G26770, LPERR02G26950, LPERR02G27000, LPERR02G27010, LPERR02G27610, LPERR02G27710, LPERR02G27760, LPERR02G27840, LPERR02G27880, LPERR02G27970, LPERR02G28110, LPERR02G28430, LPERR02G28560,
LPERR02G28750, LPERR02G28800, LPERR02G28820, LPERR02G29090, LPERR02G29130, LPERR02G29380, LPERR02G29480, LPERR02G29820, LPERR02G29850, LPERR02G29930, LPERR02G30230, LPERR02G30270, LPERR02G30670, LPERR02G30810, LPERR02G31510, LPERR02G31620, LPERR03G00730, LPERR03G01080, LPERR03G01110, LPERR03G01130, LPERR03G01490, LPERR03G01510, LPERR03G01880, LPERR03G01900, LPERR03G02000,
LPERR03G02630, LPERR03G02840, LPERR03G03130, LPERR03G03140, LPERR03G03440, LPERR03G03940, LPERR03G04430, LPERR03G05280, LPERR03G05930, LPERR03G05960, LPERR03G05970, LPERR03G06100, LPERR03G06810, LPERR03G07670, LPERR03G07720, LPERR03G07760, LPERR03G07770, LPERR03G07910, LPERR03G08360, LPERR03G08520, LPERR03G08930, LPERR03G09450, LPERR03G09470, LPERR03G09630, LPERR03G09730,
LPERR03G09870, LPERR03G10060, LPERR03G10210, LPERR03G10740, LPERR03G10920, LPERR03G11080, LPERR03G11090, LPERR03G11130, LPERR03G11230, LPERR03G11600, LPERR03G12120, LPERR03G12130, LPERR03G12140, LPERR03G12980, LPERR03G13090, LPERR03G13280, LPERR03G13850, LPERR03G14020, LPERR03G14060, LPERR03G14190, LPERR03G15080, LPERR03G15190, LPERR03G15610, LPERR03G15860, LPERR03G15870,
LPERR03G16230, LPERR03G16280, LPERR03G16320, LPERR03G16620, LPERR03G17130, LPERR03G17950, LPERR03G18060, LPERR03G18080, LPERR03G18090, LPERR03G19020, LPERR03G19130, LPERR03G19630, LPERR03G19690, LPERR03G20190, LPERR03G20200, LPERR03G20370, LPERR03G20720, LPERR03G21510, LPERR03G21620, LPERR03G21700, LPERR03G22080, LPERR03G22090, LPERR03G22250, LPERR03G22400, LPERR03G22530,
LPERR03G22560, LPERR03G22830, LPERR03G22990, LPERR03G23100, LPERR03G23110, LPERR03G23210, LPERR03G23730, LPERR03G23750, LPERR03G23780, LPERR03G23810, LPERR03G24730, LPERR03G24840, LPERR03G25800, LPERR03G26010, LPERR03G27110, LPERR03G27760, LPERR03G27990, LPERR03G28010, LPERR03G28200, LPERR03G28270, LPERR03G28280, LPERR03G28300, LPERR03G28600, LPERR03G28930, LPERR03G29220,
LPERR03G29530, LPERR03G29850, LPERR03G30230, LPERR03G30260, LPERR03G31630, LPERR03G31710, LPERR03G32070, LPERR03G32300, LPERR03G32730, LPERR03G33070, LPERR03G33390, LPERR03G33440, LPERR03G33460, LPERR03G33480, LPERR03G33490, LPERR03G33730, LPERR03G34980, LPERR03G35070, LPERR03G35080, LPERR03G35250, LPERR03G35330, LPERR03G35340, LPERR03G35360, LPERR03G35440, LPERR03G35450,
LPERR04G00280, LPERR04G00310, LPERR04G00780, LPERR04G01230, LPERR04G02920, LPERR04G03940, LPERR04G05530, LPERR04G06600, LPERR04G07210, LPERR04G08170, LPERR04G08440, LPERR04G08450, LPERR04G08520, LPERR04G08670, LPERR04G09770, LPERR04G09910, LPERR04G10100, LPERR04G11950, LPERR04G12710, LPERR04G12850, LPERR04G13010, LPERR04G13110, LPERR04G13520, LPERR04G13530, LPERR04G13640,
LPERR04G13880, LPERR04G14150, LPERR04G14390, LPERR04G14600, LPERR04G14770, LPERR04G14870, LPERR04G14880, LPERR04G15450, LPERR04G15780, LPERR04G15870, LPERR04G16250, LPERR04G16620, LPERR04G17540, LPERR04G17670, LPERR04G17770, LPERR04G17910, LPERR04G18830, LPERR04G18840, LPERR04G18910, LPERR04G19380, LPERR04G19680, LPERR04G19880, LPERR04G20460, LPERR04G20480, LPERR04G20530,
LPERR04G20870, LPERR04G21500, LPERR04G21510, LPERR04G21570, LPERR04G22510, LPERR04G22580, LPERR04G22900, LPERR04G23250, LPERR04G23300, LPERR04G23670, LPERR04G24060, LPERR04G24200, LPERR04G24850, LPERR04G25270, LPERR04G25280, LPERR04G25430, LPERR04G25440, LPERR04G25520, LPERR04G25550, LPERR05G00360, LPERR05G00680, LPERR05G01020, LPERR05G01430, LPERR05G01450, LPERR05G01830,
LPERR05G02880, LPERR05G02920, LPERR05G02930, LPERR05G03230, LPERR05G03270, LPERR05G03310, LPERR05G03780, LPERR05G03830, LPERR05G04710, LPERR05G05040, LPERR05G05690, LPERR05G05900, LPERR05G06580, LPERR05G07860, LPERR05G07870, LPERR05G08860, LPERR05G09120, LPERR05G09510, LPERR05G10260, LPERR05G10730, LPERR05G11520, LPERR05G11550, LPERR05G11990, LPERR05G12220, LPERR05G12320,
LPERR05G13460, LPERR05G13750, LPERR05G14060, LPERR05G15070, LPERR05G15410, LPERR05G15900, LPERR05G16100, LPERR05G16870, LPERR05G16880, LPERR05G16980, LPERR05G17300, LPERR05G18690, LPERR05G18700, LPERR05G18860, LPERR05G19180, LPERR05G19760, LPERR05G20000, LPERR05G20090, LPERR05G20100, LPERR05G20330, LPERR05G20590, LPERR05G20740, LPERR05G20770, LPERR05G21220, LPERR05G21840,
LPERR05G21870, LPERR05G22120, LPERR05G22610, LPERR05G22870, LPERR05G23060, LPERR05G23290, LPERR05G23920, LPERR06G00510, LPERR06G00550, LPERR06G01000, LPERR06G01580, LPERR06G01670, LPERR06G01710, LPERR06G01790, LPERR06G01890, LPERR06G01910, LPERR06G02080, LPERR06G02450, LPERR06G03740, LPERR06G03800, LPERR06G03970, LPERR06G04030, LPERR06G04170, LPERR06G04430, LPERR06G04470,
LPERR06G04740, LPERR06G04980, LPERR06G05010, LPERR06G05280, LPERR06G05610, LPERR06G06190, LPERR06G06390, LPERR06G06400, LPERR06G06820, LPERR06G06870, LPERR06G06930, LPERR06G07360, LPERR06G07450, LPERR06G07490, LPERR06G07810, LPERR06G07820, LPERR06G08070, LPERR06G08810, LPERR06G09310, LPERR06G10170, LPERR06G11060, LPERR06G11460, LPERR06G11630, LPERR06G11980, LPERR06G12000,
LPERR06G13450, LPERR06G13490, LPERR06G13590, LPERR06G13710, LPERR06G13740, LPERR06G13850, LPERR06G14510, LPERR06G14890, LPERR06G14980, LPERR06G15240, LPERR06G15460, LPERR06G15590, LPERR06G16880, LPERR06G17110, LPERR06G17170, LPERR06G17620, LPERR06G17870, LPERR06G17930, LPERR06G17990, LPERR06G18100, LPERR06G18700, LPERR06G19520, LPERR06G19720, LPERR06G19760, LPERR06G19790,
LPERR06G20230, LPERR06G20740, LPERR06G21900, LPERR06G22410, LPERR06G22560, LPERR06G22590, LPERR06G22600, LPERR06G22680, LPERR06G22740, LPERR06G22990, LPERR06G23250, LPERR06G23290, LPERR06G23380, LPERR06G23490, LPERR06G23510, LPERR06G23760, LPERR07G00550, LPERR07G00560, LPERR07G00850, LPERR07G01170, LPERR07G02160, LPERR07G02180, LPERR07G02230, LPERR07G03110, LPERR07G03120,
LPERR07G03240, LPERR07G03340, LPERR07G03410, LPERR07G03750, LPERR07G03800, LPERR07G04120, LPERR07G04220, LPERR07G04380, LPERR07G04690, LPERR07G05620, LPERR07G05690, LPERR07G05990, LPERR07G06980, LPERR07G09060, LPERR07G09600, LPERR07G09880, LPERR07G09960, LPERR07G10470, LPERR07G11440, LPERR07G11890, LPERR07G12530, LPERR07G12690, LPERR07G13790, LPERR07G13960, LPERR07G14050,
LPERR07G15320, LPERR07G15680, LPERR07G15850, LPERR07G15960, LPERR07G16120, LPERR07G16310, LPERR07G16440, LPERR07G16500, LPERR07G16620, LPERR07G17360, LPERR07G17790, LPERR07G17830, LPERR07G18160, LPERR07G18330, LPERR07G18850, LPERR07G18860, LPERR07G18880, LPERR07G19360, LPERR07G19370, LPERR07G19380, LPERR07G19460, LPERR07G19470, LPERR07G19570, LPERR07G20310, LPERR07G21500,
LPERR07G21610, LPERR07G23000, LPERR07G23800, LPERR07G24030, LPERR07G24100, LPERR07G24110, LPERR08G00030, LPERR08G01000, LPERR08G01030, LPERR08G01040, LPERR08G01660, LPERR08G01740, LPERR08G01920, LPERR08G02060, LPERR08G02120, LPERR08G02470, LPERR08G02520, LPERR08G02650, LPERR08G03330, LPERR08G03450, LPERR08G03500, LPERR08G03530, LPERR08G03540, LPERR08G03700, LPERR08G03720,
LPERR08G03800, LPERR08G03840, LPERR08G05010, LPERR08G05800, LPERR08G05970, LPERR08G06090, LPERR08G06260, LPERR08G06790, LPERR08G06930, LPERR08G07740, LPERR08G07770, LPERR08G08040, LPERR08G08840, LPERR08G09100, LPERR08G09120, LPERR08G09130, LPERR08G09190, LPERR08G09430, LPERR08G09600, LPERR08G10190, LPERR08G11550, LPERR08G12360, LPERR08G12670, LPERR08G13260, LPERR08G13400,
LPERR08G13700, LPERR08G13830, LPERR08G14270, LPERR08G14750, LPERR08G15730, LPERR08G16280, LPERR08G16840, LPERR08G17010, LPERR08G17130, LPERR08G17610, LPERR08G17620, LPERR08G17980, LPERR08G18230, LPERR08G18290, LPERR08G18300, LPERR08G18500, LPERR08G18510, LPERR08G19160, LPERR08G19240, LPERR08G19350, LPERR08G19620, LPERR08G20220, LPERR08G20450, LPERR09G00090, LPERR09G00830,
LPERR09G00980, LPERR09G01350, LPERR09G01980, LPERR09G02080, LPERR09G02370, LPERR09G02520, LPERR09G02890, LPERR09G02960, LPERR09G03500, LPERR09G04050, LPERR09G04810, LPERR09G05540, LPERR09G06080, LPERR09G06230, LPERR09G06370, LPERR09G06910, LPERR09G07400, LPERR09G07550, LPERR09G08310, LPERR09G09260, LPERR09G09330, LPERR09G09340, LPERR09G09760, LPERR09G09900, LPERR09G09910,
LPERR09G10420, LPERR09G10860, LPERR09G11050, LPERR09G11130, LPERR09G11770, LPERR09G11780, LPERR09G12010, LPERR09G12140, LPERR09G12180, LPERR09G12320, LPERR09G12370, LPERR09G12430, LPERR09G12490, LPERR09G12500, LPERR09G12610, LPERR09G12980, LPERR09G13220, LPERR09G13370, LPERR09G13400, LPERR09G13410, LPERR09G13530, LPERR09G13630, LPERR09G14000, LPERR09G14970, LPERR09G15260,
LPERR09G15880, LPERR10G00120, LPERR10G00160, LPERR10G00180, LPERR10G00210, LPERR10G00810, LPERR10G01410, LPERR10G01650, LPERR10G01800, LPERR10G01940, LPERR10G02100, LPERR10G02280, LPERR10G03110, LPERR10G03260, LPERR10G03420, LPERR10G03580, LPERR10G06000, LPERR10G06070, LPERR10G07010, LPERR10G07020, LPERR10G07030, LPERR10G08380, LPERR10G08580, LPERR10G08880, LPERR10G09660,
LPERR10G10620, LPERR10G10690, LPERR10G11000, LPERR10G11010, LPERR10G11180, LPERR10G11270, LPERR10G12760, LPERR10G14070, LPERR10G14420, LPERR10G14520, LPERR10G14590, LPERR10G14960, LPERR10G15410, LPERR10G15660, LPERR10G15710, LPERR11G00050, LPERR11G01420, LPERR11G01430, LPERR11G02940, LPERR11G03840, LPERR11G03920, LPERR11G04080, LPERR11G04100, LPERR11G05470, LPERR11G06150,
LPERR11G07170, LPERR11G07290, LPERR11G08140, LPERR11G08280, LPERR11G08480, LPERR11G08490, LPERR11G08680, LPERR11G08870, LPERR11G10080, LPERR11G10230, LPERR11G11270, LPERR11G12230, LPERR11G12830, LPERR11G12900, LPERR11G13180, LPERR11G14150, LPERR11G14480, LPERR11G14740, LPERR11G15060, LPERR11G15310, LPERR11G15420, LPERR11G16150, LPERR11G16280, LPERR11G16300, LPERR11G16880,
LPERR11G17060, LPERR11G18340, LPERR11G18430, LPERR11G18850, LPERR11G19010, LPERR11G19080, LPERR11G20510, LPERR12G00080, LPERR12G00480, LPERR12G01590, LPERR12G01600, LPERR12G02850, LPERR12G03010, LPERR12G04110, LPERR12G04210, LPERR12G06570, LPERR12G06710, LPERR12G07050, LPERR12G07180, LPERR12G08030, LPERR12G08340, LPERR12G08710, LPERR12G08720, LPERR12G08800, LPERR12G10140,
LPERR12G10290, LPERR12G10580, LPERR12G10590, LPERR12G11110, LPERR12G11700, LPERR12G11840, LPERR12G11930, LPERR12G12140, LPERR12G12240, LPERR12G12610, LPERR12G12720, LPERR12G12790, LPERR12G12930, LPERR12G13000, LPERR12G13880, LPERR12G13900, LPERR12G14020, LPERR12G14080, LPERR12G14530, LPERR12G15330, LPERR12G16020, LPERR12G16170, LPERR12G16540, LPERR12G16620, LPERR12G16690,
LPERR12G16740, LSM8, MCM7, MLO, MOCS3

Targets with a motif in a conserved element (2968):
MED4, LPERR11G16940, LPERR02G09190, LPERR01G31510, LPERR07G06710, LPERR06G15040, LPERR03G04950, LPERR12G16490, LPERR11G12980, EPlLPEG00000001922, LPERR02G16630, LPERR02G06970, LPERR08G20110, LPERR07G13620, LPERR03G18900, LPERR06G02700, LPERR04G13200, LPERR11G03710, LPERR05G10280, LPERR09G15100, LPERR08G12720, LPERR08G15050, LPERR09G13650, LPERR01G35880, LPERR03G29390,
LPERR01G35610, LPERR01G37200, LPERR02G19820, LPERR08G18410, LPERR01G33560, LPERR06G22870, LPERR02G29150, LPERR08G16310, LPERR05G05710, LPERR09G08570, LPERR10G13140, LPERR06G22860, LPERR08G19610, LPERR03G14990, LPERR11G02630, LPERR01G10080, LPERR01G12670, LPERR03G02260, LPERR12G02220, LPERR02G14500, LPERR02G25550, EPlLPEG00000000446, LPERR11G12740, LPERR02G23500, LPERR04G24880,
LPERR05G02350, LPERR03G33180, LPERR01G07430, LPERR03G30220, LPERR06G05870, LPERR02G16600, LPERR11G19150, LPERR03G35190, LPERR02G25940, LPERR10G14320, LPERR03G12870, LPERR05G10460, LPERR03G10960, LPERR06G22010, LPERR02G18930, LPERR10G15480, LPERR07G11830, LPERR03G28350, LPERR11G04120, LPERR05G06370, LPERR07G03050, LPERR07G22030, LPERR07G04390, LPERR09G11990, LPERR02G29200,
LPERR10G15370, LPERR10G08300, LPERR02G31420, LPERR04G17050, LPERR08G06740, LPERR08G07730, LPERR01G23000, LPERR04G11940, LPERR11G01320, EPlLPEG00000001509, LPERR05G04460, LPERR03G10800, LPERR05G22210, LPERR01G24850, LPERR10G15690, EPlLPEG00000000964, LPERR10G11700, LPERR10G11430, LPERR10G06020, LPERR04G12330, LPERR12G07010, LPERR11G02320, LPERR03G01160, LPERR04G19630, LPERR02G02140,
LPERR07G06030, LPERR08G14210, LPERR03G05750, LPERR12G15250, LPERR12G14580, LPERR03G35230, LPERR01G18610, LPERR04G25630, LPERR06G08910, LPERR02G02170, LPERR01G21850, LPERR01G35920, LPERR02G02380, LPERR01G07940, LPERR10G13980, LPERR02G26930, LPERR01G21530, LPERR11G17020, LPERR01G27380, LPERR01G21200, LPERR04G10350, LPERR03G30400, LPERR03G21370, LPERR10G00540, LPERR05G23610,
LPERR02G15010, LPERR01G37620, LPERR04G15150, LPERR03G25900, LPERR01G37430, LPERR10G04270, LPERR12G03710, LPERR02G05210, LPERR04G22660, LPERR09G12540, LPERR04G14700, LPERR06G01530, LPERR01G34880, LPERR02G11610, LPERR02G21770, LPERR03G17080, LPERR08G11230, LPERR03G17360, LPERR01G25870, LPERR01G01970, LPERR08G17580, LPERR07G09930, LPERR11G10040, LPERR03G28690, LPERR02G22040,
LPERR02G20120, LPERR07G12410, LPERR01G27040, LPERR07G17340, LPERR09G04060, LPERR10G11230, LPERR12G11780, LPERR08G06480, LPERR09G16460, LPERR03G23010, LPERR05G03090, LPERR12G05300, LPERR07G15060, LPERR03G32550, LPERR05G12450, LPERR06G10410, LPERR02G17120, LPERR03G14950, LPERR04G13180, LPERR01G25760, LPERR03G07650, LPERR11G01520, LPERR07G15950, LPERR01G34970, LPERR05G23250,
LPERR04G18390, LPERR01G29020, LPERR07G03680, LPERR02G20710, LPERR09G07510, LPERR09G05650, LPERR01G22370, LPERR04G06530, LPERR12G12890, LPERR09G10720, LPERR06G20150, LPERR02G22390, LPERR03G08830, LPERR03G09480, LPERR04G07810, LPERR03G02930, LPERR09G11090, LPERR01G29530, LPERR06G11940, LPERR05G17080, LPERR07G07510, LPERR03G30820, LPERR10G14870, LPERR04G23840, LPERR01G23010,
LPERR08G02510, LPERR12G11170, LPERR10G13580, LPERR05G01390, LPERR01G17470, LPERR11G03640, LPERR02G17850, LPERR01G20220, LPERR03G26680, LPERR01G09670, LPERR02G17130, LPERR01G13350, LPERR03G32370, LPERR01G31520, LPERR05G13080, LPERR03G19090, LPERR08G15030, LPERR03G18050, LPERR04G16280, LPERR02G15960, LPERR03G25960, LPERR03G02190, EPlLPEG00000001191, LPERR02G14490, LPERR04G18040,
LPERR01G08310, LPERR08G20740, LPERR06G14840, LPERR07G10480, LPERR04G08920, LPERR01G32550, LPERR12G16120, LPERR01G08440, LPERR02G29020, LPERR02G23150, LPERR03G12310, LPERR03G23080, LPERR02G29540, LPERR07G23210, LPERR02G22120, LPERR01G26840, LPERR06G23130, LPERR07G22850, LPERR03G25450, LPERR03G17110, LPERR02G10670, LPERR06G23090, LPERR08G15000, LPERR02G06900, LPERR01G26160,
LPERR12G13930, LPERR02G00390, LPERR01G19820, LPERR05G00440, LPERR01G24080, LPERR02G01750, LPERR03G09170, LPERR03G10400, LPERR03G11650, LPERR01G36180, LPERR01G04100, LPERR02G17920, LPERR06G21220, LPERR02G22210, LPERR10G11030, LPERR02G15220, LPERR02G09690, LPERR09G00610, LPERR04G25530, LPERR10G14580, LPERR01G26660, LPERR07G21990, LPERR04G13290, LPERR07G20090, LPERR06G02480,
LPERR03G09660, LPERR03G14910, LPERR04G08250, LPERR08G12050, LPERR05G01340, LPERR01G29270, LPERR01G25640, LPERR04G20660, LPERR05G18110, LPERR01G32880, LPERR07G15940, LPERR02G25340, LPERR06G16920, LPERR09G08950, LPERR03G09680, LPERR03G26080, LPERR06G01860, LPERR01G00470, LPERR01G05810, EPlLPEG00000001430, LPERR02G05960, LPERR04G00290, LPERR05G13820, LPERR02G03740, LPERR03G35780,
LPERR06G14560, LPERR07G09190, LPERR03G06400, LPERR03G26650, LPERR11G03820, LPERR09G09070, LPERR01G06620, LPERR09G12560, LPERR12G14330, LPERR12G17070, LPERR03G30060, LPERR12G01300, LPERR12G05200, LPERR06G19570, LPERR01G27330, LPERR04G26210, LPERR02G24140, LPERR08G03320, LPERR04G24620, LPERR02G17380, LPERR04G11870, LPERR05G21480, LPERR01G28850, LPERR02G25240, LPERR03G10970,
LPERR12G02760, LPERR05G21380, LPERR03G34170, LPERR03G32050, LPERR06G17250, LPERR09G05480, LPERR06G06960, LPERR02G08750, LPERR03G24230, LPERR07G23530, LPERR01G26400, LPERR03G13240, LPERR04G20590, LPERR07G04570, LPERR03G06710, LPERR01G02860, EPlLPEG00000001542, LPERR09G02280, LPERR05G00920, LPERR06G03580, LPERR09G10660, LPERR03G10710, LPERR01G07650, LPERR01G15900, LPERR11G12400,
LPERR08G02790, LPERR05G07890, LPERR04G02970, EPlLPEG00000001848, LPERR05G05700, LPERR04G11050, EPlLPEG00000001711, LPERR11G02520, LPERR10G06700, LPERR01G29520, LPERR11G15770, LPERR04G20850, LPERR03G17730, LPERR02G12700, LPERR06G13690, LPERR03G34510, LPERR03G32930, LPERR05G19350, LPERR05G21650, LPERR01G22110, LPERR01G37940, LPERR04G14370, LPERR03G01680, LPERR05G12720, LPERR03G08660,
LPERR02G12450, LPERR03G17760, LPERR06G07960, LPERR01G28150, LPERR12G07910, LPERR03G29690, LPERR05G10120, LPERR06G17180, LPERR01G26540, LPERR01G01670, LPERR11G03950, LPERR01G08300, LPERR02G31530, LPERR02G03120, LPERR12G15370, LPERR01G21990, LPERR04G14760, LPERR12G17120, LPERR07G19670, LPERR06G08350, LPERR08G19710, LPERR04G23950, LPERR03G00460, LPERR07G02700, LPERR03G35680,
LPERR07G06640, LPERR03G26980, LPERR08G09760, LPERR03G15330, LPERR04G03430, LPERR10G13670, LPERR10G11550, LPERR01G10750, LPERR11G20250, LPERR11G04740, EPlLPEG00000000691, LPERR02G06740, LPERR03G09330, LPERR05G12980, LPERR03G32910, LPERR09G12390, LPERR02G18380, LPERR05G21110, LPERR03G08760, LPERR04G03440, LPERR09G10250, LPERR10G13950, LPERR01G06990, LPERR01G06720, LPERR04G14630,
LPERR03G33800, LPERR01G34320, LPERR02G00570, LPERR06G04820, LPERR01G31130, LPERR05G16080, LPERR06G07060, LPERR02G04020, LPERR12G03790, LPERR06G14620, LPERR06G01440, LPERR03G11420, LPERR04G04460, LPERR09G14620, LPERR08G06960, LPERR12G14940, LPERR02G14460, LPERR07G12370, LPERR03G23250, LPERR11G13390, LPERR11G18560, LPERR12G14690, LPERR11G18190, LPERR02G28260, LPERR05G18150,
EPlLPEG00000000608, LPERR06G17610, LPERR06G06060, LPERR04G04180, LPERR01G07280, LPERR08G15610, LPERR02G22080, LPERR05G23210, LPERR01G30570, LPERR11G18150, LPERR02G08490, LPERR11G10850, LPERR01G33220, LPERR03G14560, LPERR01G33890, LPERR02G11190, LPERR04G04820, LPERR06G04440, LPERR01G31480, LPERR09G14160, LPERR08G09390, LPERR08G12760, LPERR03G35220, LPERR08G17250, LPERR11G10800,
LPERR04G00030, LPERR09G13200, LPERR05G22270, LPERR03G01980, LPERR01G37580, LPERR03G15670, LPERR01G38210, LPERR09G07000, LPERR07G08840, LPERR01G13590, LPERR04G04990, LPERR07G18730, LPERR11G12140, LPERR12G15850, LPERR03G26070, LPERR10G02150, LPERR06G06790, LPERR02G22940, LPERR02G22300, LPERR02G26480, LPERR09G10790, LPERR09G08270, LPERR08G18180, LPERR07G04790, LPERR08G07780,
LPERR01G38300, LPERR09G12770, LPERR01G29050, LPERR11G12340, LPERR01G30440, LPERR02G31120, LPERR12G02150, LPERR03G03200, LPERR01G35510, LPERR09G10770, LPERR12G03180, LPERR05G03420, LPERR03G33250, LPERR05G15570, LPERR09G05660, LPERR02G14170, LPERR03G05410, LPERR08G17940, LPERR01G07370, LPERR10G14490, LPERR06G11080, LPERR09G05250, LPERR11G16410, LPERR02G02000, LPERR06G19990,
LPERR03G24750, LPERR11G03660, LPERR01G00210, LPERR03G32590, LPERR02G25830, LPERR02G28120, LPERR11G01490, LPERR03G34910, LPERR02G02070, LPERR01G32170, LPERR03G30080, LPERR06G06570, LPERR01G19770, LPERR02G11210, LPERR08G08990, LPERR01G35500, LPERR01G26210, LPERR01G07360, LPERR01G02380, LPERR04G06480, LPERR07G04550, LPERR02G11910, LPERR02G05290, LPERR04G11440, LPERR06G17330,
LPERR04G26220, LPERR02G12050, LPERR01G05480, LPERR07G13680, LPERR02G30870, LPERR05G21060, LPERR03G30550, LPERR09G00640, LPERR12G15940, LPERR01G26740, LPERR01G29790, LPERR04G21100, LPERR02G00710, LPERR06G06950, LPERR02G22170, LPERR04G10090, LPERR04G05850, LPERR05G20320, LPERR02G17480, LPERR02G08050, LPERR06G10860, LPERR03G29770, LPERR01G24230, LPERR05G21740, LPERR06G17060,
LPERR05G12070, LPERR08G03660, LPERR09G02740, LPERR02G30530, LPERR01G22470, LPERR04G06320, LPERR04G16740, LPERR06G02240, LPERR02G24020, LPERR05G03660, LPERR02G27800, LPERR04G24020, LPERR03G10510, LPERR05G08140, LPERR01G20880, LPERR06G20960, LPERR07G00810, LPERR07G19890, LPERR02G03940, LPERR03G12010, LPERR02G15380, LPERR08G18910, LPERR03G03390, LPERR01G35410, LPERR02G20310,
LPERR09G13230, LPERR01G27620, LPERR02G18240, LPERR02G07630, LPERR01G20340, LPERR03G06750, LPERR12G02060, LPERR10G14840, LPERR05G12560, LPERR12G04450, LPERR07G11020, LPERR02G01580, LPERR12G15080, LPERR07G08490, LPERR06G05170, LPERR12G13910, LPERR06G13950, LPERR05G20830, LPERR06G20260, LPERR03G28780, LPERR06G08010, LPERR04G18300, LPERR05G00330, LPERR09G03090, LPERR01G13050,
LPERR03G34770, LPERR04G11420, LPERR07G22660, LPERR02G13730, LPERR03G03150, LPERR02G24540, LPERR09G00130, LPERR02G14870, LPERR01G30110, LPERR04G22340, LPERR06G18450, LPERR06G22510, LPERR01G08640, LPERR06G23440, LPERR12G04300, LPERR04G22560, LPERR07G16910, LPERR03G25860, LPERR01G03070, LPERR05G09710, LPERR09G13770, LPERR07G23820, LPERR07G13670, LPERR11G01200, LPERR01G40240,
LPERR03G26200, LPERR03G07270, MLO, LPERR02G03220, LPERR01G10180, LPERR10G01740, LPERR03G02070, LPERR02G00100, LPERR08G11570, LPERR01G32470, LPERR05G22030, LPERR02G23560, LPERR01G03350, LPERR07G20350, LPERR03G19750, LPERR10G08820, LPERR06G04270, LPERR06G19020, LPERR02G16510, LPERR03G33000, LPERR03G02590, LPERR08G04950, LPERR12G10680, LPERR08G17100, LPERR04G26390,
LPERR06G22000, LPERR03G23880, LPERR03G06770, LPERR05G03920, LPERR01G22300, LPERR02G27210, LPERR01G09420, LPERR09G13080, LPERR08G20420, LPERR08G15100, LPERR03G06910, LPERR02G29970, LPERR08G19360, LPERR06G23370, LPERR01G17110, LPERR08G14640, LPERR01G30100, LPERR07G02120, LPERR07G16540, LPERR07G13480, LPERR01G38080, LPERR08G06290, LPERR05G15820, LPERR02G07400, LPERR07G07890,
LPERR01G22480, LPERR05G12590, LPERR03G30950, LPERR06G20990, LPERR03G02540, LPERR12G14790, LPERR02G22780, LPERR09G14390, LPERR02G07720, LPERR01G04650, LPERR01G20590, LPERR02G06770, LPERR04G11380, LPERR06G05260, LPERR04G25140, LPERR04G07270, LPERR02G24450, LPERR11G02770, LPERR02G08150, LPERR11G00530, LPERR03G14760, LPERR04G18500, LPERR10G12070, LPERR06G11970, LPERR04G25360,
LPERR07G05900, LPERR04G03210, LPERR06G07440, LPERR01G04830, LPERR03G17980, LPERR01G15500, LPERR01G32490, LPERR05G00940, LPERR05G10510, LPERR04G24180, LPERR03G09880, LPERR02G27690, LPERR03G35150, LPERR08G11480, LPERR01G33090, LPERR03G17400, LPERR08G07530, LPERR08G05940, LPERR01G26030, LPERR09G09580, LPERR08G20640, LPERR01G24260, LPERR01G28550, LPERR08G07020, LPERR12G12010,
LPERR02G13190, LPERR01G18930, LPERR08G15250, LPERR10G03070, LPERR02G24060, LPERR01G02410, LPERR03G32600, LPERR05G00170, LPERR08G06550, LPERR02G23320, LPERR03G28000, LPERR08G11520, LPERR03G02330, LPERR01G02070, LPERR02G02660, LPERR08G15570, LPERR10G12040, LPERR08G11720, LPERR01G07680, LPERR03G03360, LPERR01G23040, LPERR04G09400, LPERR06G21050, LPERR05G04050, LPERR03G12530,
LPERR10G07960, LPERR01G27550, LPERR12G03210, LPERR11G02910, LPERR03G16450, LPERR05G20420, LPERR12G04980, LPERR02G16430, LPERR01G30610, LPERR03G12050, LPERR01G37410, LPERR09G11310, LPERR03G05170, LPERR10G14480, LPERR01G33030, LPERR02G05150, LPERR06G06090, LPERR02G09150, LPERR02G03610, LPERR04G16860, LPERR03G33430, LPERR09G08040, LPERR02G31690, LPERR01G04170, LPERR04G00510,
LPERR03G25690, LPERR08G08220, LPERR02G25320, LPERR08G17780, LPERR02G29280, LPERR05G17750, LPERR02G16420, LPERR03G07040, LPERR02G09660, LPERR03G04420, LPERR08G04090, LPERR09G09040, LPERR03G23620, LPERR04G05750, LPERR03G31980, LPERR08G10160, LPERR01G24350, LPERR03G34890, LPERR09G09410, LPERR03G23280, LPERR01G30490, LPERR05G21470, LPERR05G15060, LPERR03G13920, LPERR08G17660,
LPERR01G05840, LPERR11G08170, LPERR03G28040, LPERR01G11600, LPERR08G17470, LPERR02G17770, LPERR07G10150, LPERR01G18070, LPERR05G14770, LPERR07G06420, LPERR05G17720, LPERR04G17300, LPERR06G10280, LPERR07G15500, LPERR05G00140, LPERR11G01930, LPERR09G15460, LPERR08G03940, LPERR07G18540, LPERR03G08140, LPERR07G23570, LPERR09G04990, LPERR09G07860, LPERR11G05130, LPERR01G28410,
LPERR08G10820, LPERR09G07480, LPERR03G07710, LPERR02G01490, LPERR01G11480, LPERR06G03960, LPERR09G08780, LPERR09G13980, LPERR02G25540, LPERR05G03790, LPERR10G07000, LPERR06G07350, LPERR06G13480, LPERR12G14010, LPERR01G09720, LPERR06G02130, LPERR06G09040, LPERR06G23430, LPERR06G11420, LPERR06G21640, LPERR01G01840, LPERR12G05860, LPERR10G12210, LPERR01G03720, LPERR03G13810,
LPERR09G16470, LPERR04G05180, PSD2, LPERR12G07610, LPERR03G29550, LPERR07G09180, LPERR10G11260, LPERR01G26710, LPERR05G14810, LPERR01G00080, LPERR03G22500, LPERR06G16850, LPERR08G18620, LPERR01G05630, LPERR06G23770, LPERR03G24810, LPERR10G02080, LPERR03G34750, LPERR09G13870, LPERR04G12530, LPERR04G13840, LPERR02G22670, LPERR07G21860, LPERR08G01140, LPERR05G17710,
LPERR12G03510, LPERR04G07670, LPERR07G07980, LPERR02G19710, LPERR08G11980, LPERR02G17790, LPERR03G29120, LPERR07G20780, LPERR04G22250, LPERR12G07750, LPERR04G11850, LPERR11G09220, LPERR05G15250, LPERR06G07800, EPlLPEG00000001616, EPlLPEG00000001455, LPERR04G15180, LPERR07G00220, LPERR01G27610, LPERR03G07830, LPERR09G15220, LPERR12G04990, LPERR06G21850, LPERR01G21350, MENG,
LPERR02G10610, LPERR12G03810, LPERR03G18850, LPERR03G06850, LPERR06G08290, LPERR04G18080, LPERR03G15150, LPERR04G25570, LPERR04G08280, LPERR04G08340, LPERR05G14540, LPERR02G26060, LPERR07G19610, LPERR04G12510, LPERR08G03740, LPERR02G05460, LPERR01G16970, LPERR03G04320, EPlLPEG00000000233, LPERR03G34540, LPERR08G17500, LPERR01G09380, LPERR01G08000, LPERR11G19360, LPERR03G01970,
LPERR01G39460, LPERR07G06700, LPERR08G12880, LPERR01G33510, LPERR03G29340, LPERR01G35680, LPERR11G13820, LPERR08G16160, LPERR02G07790, LPERR05G17070, LPERR07G02620, LPERR05G18930, LPERR01G32300, LPERR02G20760, LPERR08G10990, LPERR12G00200, LPERR06G01070, LPERR02G05530, LPERR11G03650, LPERR02G22380, LPERR01G12230, LPERR03G16980, LPERR09G12910, LPERR06G20680, LPERR09G13810,
LPERR01G36060, LPERR09G06950, LPERR03G05580, LPERR05G00960, LPERR04G12130, LPERR06G03920, LPERR05G15140, LPERR11G02160, LPERR09G01880, LPERR01G31120, LPERR02G00940, LPERR07G13430, LPERR08G01880, LPERR02G00130, LPERR01G23540, LPERR03G35420, LPERR03G12610, LPERR02G19560, LPERR05G00800, LPERR01G36010, LPERR01G03530, LPERR03G25790, LPERR04G03380, LPERR02G30610, LPERR01G26240,
LPERR12G17100, LPERR11G11530, LPERR04G09330, LPERR11G01910, LPERR02G22930, LPERR10G14190, LPERR03G16220, LPERR09G02260, LPERR03G01620, LPERR01G07510, LPERR03G00760, LPERR04G04430, LPERR11G01670, LPERR06G15050, LPERR04G01990, LPERR03G16010, LPERR06G14170, LPERR02G08140, LPERR02G22420, LPERR04G15620, LPERR10G06820, LPERR07G21830, LPERR01G26100, LPERR06G20910, LPERR06G13600,
LPERR04G25190, LPERR03G10620, LPERR08G19570, LPERR06G06940, LPERR12G02510, LPERR07G11340, LPERR06G01370, LPERR04G07370, LPERR09G00860, LPERR01G33470, LPERR07G21540, LPERR04G16710, LPERR02G21950, LPERR02G10070, LPERR07G03520, LPERR02G25380, LPERR03G08940, LPERR03G28320, LPERR03G20390, LPERR04G18870, LPERR04G18010, LPERR01G28630, LPERR04G07300, LPERR07G17530, LPERR04G10950
